Pag.B01G004035.1.v3.1
Organism: Populus alba x Populus glandulosa

Ligands in cell-cell communication lists:
Pag.A11G001226.8.v3.1: listed by PlantPhoneDB; from orthologs
Pag.B12G001249.1.v3.1: listed by PlantPhoneDB; from orthologs